Mismatch repair - Thermococcus celer
KEGG pathway tce03430
Organism: Thermococcus celer (Prokaryotes > Archaea > Methanobacteriota > Thermococcus)
Projected from a reference pathway through KEGG orthologs, so not all of it need apply to this organism.
Only part of this genome's gene assignments is listed here.
Class: Genetic Information Processing > Replication and repair

Genes:
* A3L02_03810: DNA mismatch repair protein [K07456]
* A3L02_06365: DNA ligase [K10747; EC 6.5.1.1, 6.5.1.6, 6.5.1.7]
